RNA processing > organelle machinery > pre-RNA splicing > plastidial RNA splicing > CFM-type splicing factor families > splicing factor (CFM2)
Physcomitrium patens, MapMan bin assignment (MapMan store resource 542)

Identifier: 16.6.1.1.1.3
Parent bin: RNA processing > organelle machinery > pre-RNA splicing > plastidial RNA splicing > CFM-type splicing factor families

Genes assigned to this bin (2):
- pp3c12_15870v3.1
- pp3c13_17270v3.1
